A KEGG organism pathway
Organism: Nitratifractor salsuginis (Prokaryotes > Bacteria > Campylobacterota > Nitratifractor)
Derived from the reference map by orthology, which does not show that the pathway is active here.

Reactions:
(S)-2-Hydroxyglutarate => 2-Oxoglutarate. (S)-2-Hydroxyglutarate + Quinone <=> 2-Oxoglutarate + Hydroquinone (R12217, EC 1.1.5.13). Catalysed by (S)-2-hydroxyglutarate dehydrogenase: Nitsa_1264.
L-Lysine <=> D-Lysine (R00460, EC 5.1.1.10). Catalysed by amino-acid racemase: Nitsa_1333.
Enzyme N6-(dihydrolipoyl)lysine => Enzyme N6-(lipoyl)lysine. Enzyme N6-(dihydrolipoyl)lysine + NAD+ <=> Enzyme N6-(lipoyl)lysine + NADH + H+ (R07618, EC 1.8.1.4). Catalysed by dihydrolipoyl dehydrogenase: Nitsa_1000.

Name of this pathway: Lysine degradation - Nitratifractor salsuginis
KEGG pathway nsa00310
Class: Metabolism > Amino acid metabolism
